5-phospho-alpha-D-ribose 1-diphosphate biosynthesis in Hydrogenimonas thermophila

Class: Metabolic intermediate biosynthesis. Proteins placed by automatic annotation (unreviewed entries).

Sub-pathway: 5-phospho-alpha-D-ribose 1-diphosphate from D-ribose 5-phosphate (route I)
Step 1 of 1: ribose-phosphate diphosphokinase (EC 2.7.6.1). Genes: prs (SAMN05216234_10422, A0A1I5LUL6)
  D-ribose 5-phosphate + ATP = 5-phospho-alpha-D-ribose 1-diphosphate + AMP + H(+) [RHEA:15609]
